TCA cycle VIII (Chlamydia) in Hypericibacter adhaerens
Subsystem of Hypericibacter-adhaerens (paromita98/RECONSTRUCTION-OF-GENOME-SCALE-METABOLIC-MODEL), a genome-scale metabolic model of Hypericibacter adhaerens. It holds 17 reactions and 11 genes.

reaction | equation | compartment | EC | gene rule | PMID
rxn00248_c0: (S)-malate:NAD+ oxidoreductase | NAD + L-Malate <=> H+ + NADH + Oxaloacetate | cytosol | 1.1.1.37 | NZ_CP042582_1_4872494_4873447 or NZ_CP042582_1_5237069_5236122 | -
rxn00260_c0: L-Aspartate:2-oxoglutarate aminotransferase | 2-Oxoglutarate + L-Aspartate <=> L-Glutamate + Oxaloacetate | cytosol | 2.6.1.1 | NZ_CP042582_1_1110880_1112058 or NZ_CP042582_1_1936858_1938024 or NZ_CP042582_1_2632796_2633956 | -
rxn00493_c0: L-Phenylalanine:2-oxoglutarate aminotransferase | 2-Oxoglutarate + L-Phenylalanine <=> L-Glutamate + Phenylpyruvate | cytosol | 2.6.1.1, 2.6.1.57, 2.6.1.27 | NZ_CP042582_1_1110883_1112049 or NZ_CP042582_1_1936858_1938024 or NZ_CP042582_1_2632796_2633956 | -
rxn00527_c0: L-Tyrosine:2-oxoglutarate aminotransferase | 2-Oxoglutarate + L-Tyrosine <=> L-Glutamate + p-hydroxyphenylpyruvate | cytosol | 2.6.1.1 | NZ_CP042582_1_1110880_1112058 or NZ_CP042582_1_1936858_1938024 or NZ_CP042582_1_2632796_2633956 | -
rxn00647_c0: L-Cysteine:2-oxoglutarate aminotransferase | 2-Oxoglutarate + L-Cysteine <=> L-Glutamate + Mercaptopyruvate | cytosol | 2.6.1.1 | NZ_CP042582_1_1110880_1112058 or NZ_CP042582_1_1936858_1938024 or NZ_CP042582_1_2632796_2633956 | -
rxn01757_c0: L-Cysteate:2-oxoglutarate aminotransferase | 2-Oxoglutarate + L-Cysteate <=> L-Glutamate + 3-Sulfopyruvate | cytosol | 2.6.1.1 | NZ_CP042582_1_1110880_1112058 or NZ_CP042582_1_1936858_1938024 or NZ_CP042582_1_2632796_2633956 | -
rxn01906_c0: 3-Sulfino-L-alanine:2-oxoglutarate aminotransferase | 2-Oxoglutarate + 3-Sulfinoalanine <=> L-Glutamate + 3-Sulfinopyruvate | cytosol | 2.6.1.1 | NZ_CP042582_1_1110880_1112058 or NZ_CP042582_1_1936858_1938024 or NZ_CP042582_1_2632796_2633956 | -
rxn15507_c0: L-erythro-4-Hydroxyglutamate:2-oxoglutarate aminotransferase | 2-Oxoglutarate + (2S,4R)-2-amino-4-hydroxypentanedioate <=> L-Glutamate + (2R)-2-hydroxy-4-oxopentanedioate | cytosol | 2.6.1.1 | NZ_CP042582_1_1110880_1112058 or NZ_CP042582_1_1936858_1938024 or NZ_CP042582_1_2632796_2633956 | -
rxn00799_c0: (S)-malate hydro-lyase (fumarate-forming) | L-Malate <=> H2O + Fumarate | cytosol | 4.2.1.2 | NZ_CP042582_1_1360981_1359605 | -
rxn08527_c0: fumarate reductase | Fumarate + Menaquinol 8 => Succinate + Menaquinone 8 | cytosol | 1.3.5.1 | NZ_CP042582_1_5242369_5241689 or NZ_CP042582_1_5247734_5245953 | -
rxn00285_c0: Succinate:CoA ligase (ADP-forming) | ATP + CoA + Succinate <=> Phosphate + ADP + Succinyl-CoA | cytosol | 6.2.1.5 | NZ_CP042582_1_5234652_5233786 and NZ_CP042582_1_5235821_5234664 | -
rxn09272_c0: fumarate reductase complex (i.e. FRD, involved in anaerobic respiration, repressed in aerobic respiration) | Succinate + Ubiquinone-8 => Fumarate + Ubiquinol-8 | cytosol | 1.3.5.1 | NZ_CP042582_1_5242369_5241689 or NZ_CP042582_1_5247734_5245953 | -
rxn08528_c0: fumarate reductase | Fumarate + 2-Demethylmenaquinol 8 => Succinate + 2-Demethylmenaquinone 8 | cytosol | 1.3.5.1 | NZ_CP042582_1_5242369_5241689 or NZ_CP042582_1_5247734_5245953 | -
rxn09417_c0: Succinic dehydrogenase | Succinate + Ubiquinone-6 => Fumarate + Ubiquinol-6 | cytosol | 1.3.5.1 | NZ_CP042582_1_5242369_5241689 or NZ_CP042582_1_5247734_5245953 | -
rxn13706_c0: succinate dehydrogenase (menaquinol 7:0 proton) | Fumarate [cytosol] + mql7 [extracellular space] <=> Succinate [cytosol] + Menaquinone 7 [extracellular space] | several | 1.3.5.1 | NZ_CP042582_1_5242369_5241689 or NZ_CP042582_1_5247734_5245953 | -
rxn13707_c0: succinate dehydrogenase (methylmenaquinol 7: 0proton) | Fumarate [cytosol] + methymenaquinol 7 [extracellular space] => Succinate [cytosol] + methylmenaquinone 7 [extracellular space] | several | 1.3.5.1 | NZ_CP042582_1_5242369_5241689 or NZ_CP042582_1_5247734_5245953 | -
rxn01731_c0: Itaconate:CoA ligase (ADP-forming) | H+ + ATP + CoA + Itaconate <=> Phosphate + ADP + Itaconyl-CoA | cytosol | 6.2.1.5 | NZ_CP042582_1_5234652_5233786 and NZ_CP042582_1_5235821_5234664 | -